Organism: Mus musculus (translated from human by orthology)

Regulation collected from pathway and interaction resources:
1. Map3k7 (Mitogen-activated protein kinase kinase kinase 7) acts on [this gene product] [ACSN, PhosphoPoint, SPIKE; PMID 11274345, 11796223, 14741051, 15036616, 17593948, 18235236, 18855897, 19136967, 19608982, 2550447, 14743216, 17145710]
2. Tab1 (TGF-beta-activated kinase 1 and MAP3K7-binding protein 1) acts on [this gene product] [ACSN, SPIKE; PMID 11274345, 11796223, 14741051, 15036616, 17593948, 18235236, 18855897, 19136967, 19608982, 2550447, 14743216, 17145710]
3. Tab2 (TGF-beta-activated kinase 1 and MAP3K7-binding protein 2) acts on [this gene product] [ACSN, SPIKE; PMID 11274345, 11796223, 14741051, 15036616, 17593948, 18235236, 18855897, 19136967, 19608982, 2550447, 14743216, 17145710]
4. Fyn (Tyrosine-protein kinase Fyn) acts on [this gene product] [HPRD, PhosphoPoint, SPIKE; PMID 11826099, 8566014, 16713569]
5. Chuk acts on [this gene product] [PhosphoPoint, SPIKE; PMID 14743216, 17145710]
6. Ikbkb acts on [this gene product] [PhosphoPoint, SPIKE; PMID 14743216, 17145710]
7. Ikbke (Inhibitor of nuclear factor kappa-B kinase subunit epsilon) acts on [this gene product] [PhosphoPoint, SPIKE; PMID 14743216, 17145710]
8. Map3k1 acts on [this gene product] [PhosphoPoint, SPIKE; PMID 14743216, 17145710]
9. Map3k14 (Mitogen-activated protein kinase kinase kinase 14) acts on [this gene product] [PhosphoPoint, SPIKE; PMID 14743216, 17145710]
10. Map3k3 (Mitogen-activated protein kinase kinase kinase 3) acts on [this gene product] [PhosphoPoint, SPIKE; PMID 14743216, 17145710]
11. Ripk2 (Receptor-interacting serine/threonine-protein kinase 2) acts on [this gene product] [PhosphoPoint, SPIKE; PMID 14743216, 17145710]
12. Ripk3 (Receptor-interacting serine/threonine-protein kinase 3) acts on [this gene product] [PhosphoPoint, SPIKE; PMID 14743216, 17145710]
13. Tbk1 (Serine/threonine-protein kinase TBK1) acts on [this gene product] [PhosphoPoint, SPIKE; PMID 14743216, 17145710]
14. Atat1 (Alpha-tubulin N-acetyltransferase 1) activates [this gene product] [SIGNOR; PMID 29703898]
15. Map3k8 (Mitogen-activated protein kinase kinase kinase 8) acts on [this gene product] [PhosphoPoint, SPIKE; PMID 17145710]
16. Signalling regulators without a cited paper, each activates [this gene product]: Esr1 [Wang]
17. E2f4 (Transcription factor E2F4) regulates transcription of [this gene product] [HTRIdb; PMID 17531812]
18. Acetylation at Lys40 by Atat1 [SIGNOR; PMID 29703898]
19. Binding partners, no direction known: Nmi [HPRD, InnateDB, SPIKE; PMID 16189514]; Siah1a [HPRD, SPIKE; PMID 11146551, 16713569]; Tubg1 [HPRD, SPIKE; PMID 11082048, 16189514]; Ywhaq [DOMINO, HPRD, SPIKE; PMID 15324660]

Target: Tuba3a; Tuba3b
Identifier: P05214
Protein name: Tubulin alpha-3 chain